Pantothenate/CoA biosynthesis in Phycicoccus endophyticus JCM 31784

Genome GCF_014395645.1 (Actinomycetota); 8 of 13 orthologous groups present.

- PanB, Ketopantoate hydroxymethyltransferase (COG0413; EC 2.1.2.11): H9L10_RS04795 (WP_166097901.1, 290 aa)
  (6R)-5,10-methylene-5,6,7,8-tetrahydrofolate + 3-methyl-2-oxobutanoate + H2O = 2-dehydropantoate + (6S)-5,6,7,8-tetrahydrofolate
- PanE, Ketopantoate reductase (COG1893; EC 1.1.1.169): H9L10_RS06070 (WP_166098446.1, 327 aa), H9L10_RS11700 (WP_187566566.1, 313 aa)
  (R)-pantoate + NADP(+) = 2-dehydropantoate + NADPH + H(+)
- GadA, Aspartate 1-decarboxylase (COG0076; EC 4.1.1.11): H9L10_RS04020 (WP_166097553.1, 501 aa), H9L10_RS15285 (WP_166099201.1, 492 aa)
  L-aspartate + H(+) = beta-alanine + CO2
- PanC, Pantothenate synthetase (pantoate--beta-alanine ligase, AMP-forming) (COG0414; EC 6.3.2.1): H9L10_RS10905 (WP_166102540.1, 307 aa)
  (R)-pantoate + beta-alanine + ATP = (R)-pantothenate + AMP + diphosphate + H(+)
- CoaA, Pantothenate kinase (COG1072; EC 2.7.1.33): H9L10_RS01070 (WP_166101562.1, 233 aa), H9L10_RS01655 (WP_229661849.1, 327 aa), H9L10_RS11765 (WP_166104849.1, 229 aa)
  (R)-pantothenate + ATP = (R)-4'-phosphopantothenate + ADP + H(+)
- CoaBC, Phosphopantothenoylcysteine synthetase (COG0452; EC 4.1.1.36;EC 6.3.2.5): H9L10_RS05245 (WP_166098089.1, 409 aa)
  N-[(R)-4-phosphopantothenoyl]-L-cysteine + H(+) = (R)-4'-phosphopantetheine + CO2; (R)-4'-phosphopantothenate + L-cysteine + CTP = N-[(R)-4-phosphopantothenoyl]-L-cysteine + CMP + diphosphate + H(+)
- CoaD, Phosphopantetheine adenylyltransferase (COG0669; EC 2.7.7.3): H9L10_RS08170 (WP_166100517.1, 168 aa)
  (R)-4'-phosphopantetheine + ATP + H(+) = 3'-dephospho-CoA + diphosphate
- CoaE, Dephospho-CoA kinase (COG0237; EC 2.7.1.24): H9L10_RS05460 (WP_166098171.1, 395 aa)
  3'-dephospho-CoA + ATP = ADP + CoA + H(+)
Not found in this genome: PanD (COG0853), aPPS (COG1701), PanK (COG5146), PoK (COG1829), CAB4 (COG1019)
